Organism: Yoonia rosea. Proteins placed by automatic annotation (unreviewed entries).

Member: apolipoprotein N-acyltransferase (EC 2.3.1.269). Genes: lnt (SAMN05421665_1733, A0A1R3WZY8)
  N-terminal S-1,2-diacyl-sn-glyceryl-L-cysteinyl-[lipoprotein] + a glycerophospholipid = N-acyl-S-1,2-diacyl-sn-glyceryl-L-cysteinyl-[lipoprotein] + a 2-acyl-sn-glycero-3-phospholipid + H(+) [RHEA:48228]

Pathway: lipoprotein biosynthesis (N-acyl transfer) (protein modification) in Yoonia rosea.
